# Protein biosynthesis > aminoacyl-tRNA synthetase activities > threonine-tRNA ligase

Organism: Coffea canephora
Source: MapMan bin assignment (PLAZA 5.0)

Genes assigned to this bin (2):
- Cc11_g14420
- Cc00_g04140

Identifier: 17.2.19
Parent bin: Protein biosynthesis > aminoacyl-tRNA synthetase activities
